A KEGG organism pathway
Organism: Achromobacter denitrificans (Prokaryotes > Bacteria > Betaproteobacteria > Achromobacter)
Genes are placed on KEGG's reference pathway by orthology. The organism may not use every step.

Reaction sequence 1
1. D-Glucose 1-phosphate => dTDP-glucose. dTTP + D-Glucose 1-phosphate <=> Diphosphate + dTDP-glucose (R02328, EC 2.7.7.24). Catalysed by glucose-1-phosphate thymidylyltransferase: APT56_27415.
2. dTDP-glucose => dTDP-4-oxo-6-deoxy-D-glucose. dTDP-glucose <=> dTDP-4-oxo-6-deoxy-D-glucose + H2O (R06513, EC 4.2.1.46). Catalysed by dTDP-glucose 4,6-dehydratase: APT56_27420.
3. dTDP-4-oxo-6-deoxy-D-glucose <=> dTDP-4-dehydro-beta-L-rhamnose (R06514, EC 5.1.3.13). Catalysed by dTDP-4-dehydrorhamnose 3,5-epimerase: APT56_27410.
4. dTDP-4-dehydro-beta-L-rhamnose => dTDP-L-rhamnose. dTDP-L-rhamnose + NADP+ <=> dTDP-4-dehydro-beta-L-rhamnose + NADPH + H+ (R02777, EC 1.1.1.133). Catalysed by dTDP-4-dehydrorhamnose reductase: APT56_09965.

Name of this pathway: Polyketide sugar unit biosynthesis - Achromobacter denitrificans
KEGG pathway adt00523
Class: Metabolism > Metabolism of terpenoids and polyketides

Modules complete in this genome
* dTDP-L-Rha biosynthesis, Glc-1P => dTDP-L-Rha (M00793)
